A KEGG organism pathway
Organism: Triticum urartu (red wild einkorn wheat) (Eukaryotes > Plants > Monocots > Grass family)
Projected from a reference pathway through KEGG orthologs, so not all of it need apply to this organism.

[Reactions]
- 5-Carboxy-2-pentenoyl-CoA => (3S)-3-Hydroxyadipyl-CoA. 5-Carboxy-2-pentenoyl-CoA + H2O <=> (3S)-3-Hydroxyadipyl-CoA (R06942, EC 4.2.1.17). Catalysed by enoyl-CoA hydratase: ECHIA (125531014).
- (3S)-3-Hydroxyadipyl-CoA => 3-Oxoadipyl-CoA. (3S)-3-Hydroxyadipyl-CoA + NAD+ <=> 3-Oxoadipyl-CoA + NADH + H+ (R06941, EC 1.1.1.157). Catalysed by 3-hydroxybutyryl-CoA dehydrogenase: 125545032.
- Phenylpyruvate <=> L-Phenylalanine. L-Phenylalanine + 2-Oxoglutarate <=> Phenylpyruvate + L-Glutamate (R00694, EC 2.6.1.1, 2.6.1.5, 2.6.1.9). Catalysed by aspartate aminotransferase, chloroplastic: ASP5 (125515150); tyrosine aminotransferase: 125514922, 125517634, 125523452, 125546608, 125546788, 125548742, 125551544, 125554731; histidinol-phosphate aminotransferase: 125514310; aspartate aminotransferase, mitochondrial: 125522030; bifunctional aspartate aminotransferase and glutamate/aspartate-prephenate aminotransferase: AAT (125519452).
- Phenylpyruvate => 2-Hydroxyphenylacetate. Phenylpyruvate + Oxygen <=> 2-Hydroxyphenylacetate + CO2 (R01372, EC 1.13.11.27). Catalysed by 4-hydroxyphenylpyruvate dioxygenase: PDS1 (125516176).
- Phenylpyruvate <=> 2-Hydroxy-3-phenylpropenoate (R01378, EC 5.3.2.1). Catalysed by phenylpyruvate tautomerase: 125508713, 125525890.
- 2-Phenylacetamide => Phenylacetic acid. 2-Phenylacetamide + H2O <=> Phenylacetic acid + Ammonia (R02540, EC 3.5.1.4). Catalysed by amidase: AMI1 (125528335), 125530745, 125535020, 125535099, 125535100, 125535349, 125540667.
- L-Phenylalanine => trans-Cinnamate. L-Phenylalanine <=> trans-Cinnamate + Ammonia (R00697, EC 4.3.1.24, 4.3.1.25). Catalysed by phenylalanine ammonia-lyase: 125513870, 125513871, 125528418, 125528663, 125536554, 125536720, 125539132, 125539133, 125539134, 125539135, 125539136, 125539137, 125544157, 125544164, 125544174, 125549968, 125550027; phenylalanine/tyrosine ammonia-lyase: 125547568, 125547608.
- L-Phenylalanine => Phenethylamine. L-Phenylalanine <=> Phenethylamine + CO2 (R00699, EC 4.1.1.28). Catalysed by aromatic-L-amino-acid/L-tryptophan decarboxylase: 125508366, 125511644, 125513004, 125519537, 125521192, 125521529, 125522835, 125534329, 125534331, 125534332, 125534642, 125541537, 125547056, 125547057, 125547470, 125547601, 125547628, 125548916, 125549528.
- Phenethylamine <=> Phenylacetaldehyde. Phenethylamine + Oxygen + H2O <=> Phenylacetaldehyde + Ammonia + Hydrogen peroxide (R02613, EC 1.4.3.21). Catalysed by primary-amine oxidase: LOC125515965 (125515965), 125528524, LOC125535414 (125535414), LOC125551354 (125551354), LOC125552791 (125552791).

Name of this pathway: Phenylalanine metabolism - Triticum urartu (red wild einkorn wheat)
KEGG pathway tua00360
Class: Metabolism > Amino acid metabolism
